Phosphatidylserine biosynthesis in Pomatostomus ruficeps

Class: Phospholipid metabolism. Proteins placed by automatic annotation (unreviewed entries).

Member: L-serine-phosphatidylethanolamine phosphatidyltransferase (EC 2.7.8.29). Genes: Ptdss1_1 (POSRUF_R04376, A0A7L2TRJ4)
  a 1,2-diacyl-sn-glycero-3-phosphoethanolamine + L-serine = a 1,2-diacyl-sn-glycero-3-phospho-L-serine + ethanolamine [RHEA:27606]
  1-hexadecanoyl-2-(4Z,7Z,10Z,13Z,16Z,19Z-docosahexaenoyl)-sn-glycero-3-phosphoethanolamine + L-serine = 1-hexadecanoyl-2-(4Z,7Z,10Z,13Z,16Z,19Z-docosahexaenoyl)-sn-glycero-3-phosphoserine + ethanolamine [RHEA:41488]
  1-octadecanoyl-2-(5Z,8Z,11Z,14Z)-eicosatetraenoyl-sn-glycero-3-phosphoethanolamine + L-serine = 1-octadecanoyl-2-(5Z,8Z,11Z,14Z)-eicosatetraenoyl-sn-glycero-3-phosphoserine + ethanolamine [RHEA:41500]
  1-hexadecanoyl-2-(9Z-octadecenoyl)-sn-glycero-3-phosphoethanolamine + L-serine = 1-hexadecanoyl-2-(9Z-octadecenoyl)-sn-glycero-3-phospho-L-serine + ethanolamine [RHEA:41484]
  1-(1Z-octadecenyl)-2-(4Z,7Z,10Z,13Z,16Z,19Z-docosahexaenoyl)-sn-glycero-3-phosphoethanolamine + L-serine = 1-(1Z-octadecenyl)-2-(4Z,7Z,10Z,13Z,16Z,19Z-docosahexaenoyl)-sn-glycero-3-phospho-L-serine + ethanolamine [RHEA:41496]
  1-octadecanoyl-2-(9Z-octadecenoyl)-sn-glycero-3-phosphoethanolamine + L-serine = 1-octadecanoyl-2-(9Z-octadecenoyl)-sn-glycero-3-phospho-L-serine + ethanolamine [RHEA:40795]
  1-(1Z-octadecenyl)-2-(5Z,8Z,11Z,14Z- eicosatetraenoyl)-sn-glycero-3-phosphoethanolamine + L-serine = 1-(1Z-octadecenyl)-2-(5Z,8Z,11Z,14Z-eicosatetraenoyl)-sn-glycero-3-phospho-L-serine + ethanolamine [RHEA:41604]
  1-(1Z-octadecenyl)-2-(9Z-octadecenoyl)-sn-glycero-3-phosphoethanolamine + L-serine = 1-(1Z-octadecenyl)-2-(9Z-octadecenoyl)-sn-glycero-3-phospho-L-serine + ethanolamine [RHEA:41600]
  1-octadecanoyl-2-(4Z,7Z,10Z,13Z,16Z,19Z-docosahexaenoyl)-sn-glycero-3-phosphoethanolamine + L-serine = 1-octadecanoyl-2-(4Z,7Z,10Z,13Z,16Z,19Z-docosahexaenoyl)-sn-glycero-3-phosphoserine + ethanolamine [RHEA:41492]
Member: L-serine-phosphatidylethanolamine phosphatidyltransferase (EC 2.7.8.29). Genes: Ptdss1_0 (POSRUF_R14107, A0A7L2TE40)
  a 1,2-diacyl-sn-glycero-3-phosphoethanolamine + L-serine = a 1,2-diacyl-sn-glycero-3-phospho-L-serine + ethanolamine [RHEA:27606]
  a 1,2-diacyl-sn-glycero-3-phosphocholine + L-serine = a 1,2-diacyl-sn-glycero-3-phospho-L-serine + choline [RHEA:45088]
